L-lysine biosynthesis via DAP pathway in Alkalibaculum bacchi

Class: Amino-acid biosynthesis. Proteins placed by automatic annotation (unreviewed entries).

Sub-pathway: (S)-tetrahydrodipicolinate from L-aspartate
Step 1 of 4: aspartate kinase (EC 2.7.2.4). Genes: DES36_12616 (A0A366HZL0), DES36_10968 (A0A366I758), DES36_102128 (A0A366IFT6)
  L-aspartate + ATP = 4-phospho-L-aspartate + ADP [RHEA:23776]
Step 2 of 4: aspartate-semialdehyde dehydrogenase (EC 1.2.1.11). Genes: asd (DES36_10964, A0A366I612)
  L-aspartate 4-semialdehyde + phosphate + NADP(+) = 4-phospho-L-aspartate + NADPH + H(+) [RHEA:24284]
Step 3 of 4: 4-hydroxy-tetrahydrodipicolinate synthase (EC 4.3.3.7). Genes: dapA (DES36_10965, A0A366I6A9)
  L-aspartate 4-semialdehyde + pyruvate = (2S,4S)-4-hydroxy-2,3,4,5-tetrahydrodipicolinate + H2O + H(+) [RHEA:34171]
Step 4 of 4: 4-hydroxy-tetrahydrodipicolinate reductase (EC 1.17.1.8). Genes: dapB (DES36_10966, A0A366I8P1)
  (S)-2,3,4,5-tetrahydrodipicolinate + NADP(+) + H2O = (2S,4S)-4-hydroxy-2,3,4,5-tetrahydrodipicolinate + NADPH + H(+) [RHEA:35331]
  (S)-2,3,4,5-tetrahydrodipicolinate + NAD(+) + H2O = (2S,4S)-4-hydroxy-2,3,4,5-tetrahydrodipicolinate + NADH + H(+) [RHEA:35323]

Sub-pathway: DL-2,6-diaminopimelate from (S)-tetrahydrodipicolinate
Step 1 of 1: diaminopimelate dehydrogenase (EC 1.4.1.16). Genes: DES36_10734 (A0A366I7X4)
  meso-2,6-diaminopimelate + NADP(+) + H2O = (S)-2-amino-6-oxoheptanedioate + NH4(+) + NADPH + H(+) [RHEA:13561]

Sub-pathway: LL-2,6-diaminopimelate from (S)-tetrahydrodipicolinate (acetylase route)
Step 1 of 3: tetrahydrodipicolinate N-acetyltransferase (EC 2.3.1.89). Genes: dapH (DES36_10967, A0A366I7P2)
  (S)-2,3,4,5-tetrahydrodipicolinate + acetyl-CoA + H2O = L-2-acetamido-6-oxoheptanedioate + CoA [RHEA:13085]

Sub-pathway: DL-2,6-diaminopimelate from LL-2,6-diaminopimelate
Step 1 of 1: diaminopimelate epimerase (EC 5.1.1.7). Genes: dapF (DES36_10366, A0A366IC08)
  (2S,6S)-2,6-diaminopimelate = meso-2,6-diaminopimelate [RHEA:15393]

Sub-pathway: L-lysine from DL-2,6-diaminopimelate
Step 1 of 1: diaminopimelate decarboxylase (EC 4.1.1.20). Genes: lysA (DES36_11338, A0A366I4D2)
  meso-2,6-diaminopimelate + H(+) = L-lysine + CO2 [RHEA:15101]
